Protein biosynthesis > organelle machinery > translation termination > ribosome recycling factor (RRF)
Quercus lobata, MapMan bin assignment (PLAZA 5.0)

Identifier: 17.7.5.3
Parent bin: Protein biosynthesis > organelle machinery > translation termination

Genes assigned to this bin (2):
- LOC115976474 (Ribosome recycling factor)
- RRF (ribosome recycling factor, chloroplast precursor)
